One subsystem of EMBL GEMs Microscilla marina ATCC 23134, a genome-scale metabolic model of Microscilla marina ATCC 23134: 34 reactions and 26 genes.
The model file names no subsystems; reactions are grouped by the subsystem or pathway that their identifiers have in BiGG, VMH, KEGG or MetaCyc, so a group may be only a fragment of its pathway.

reaction | equation | compartment | EC | gene rule | PMID
3-deoxy -D-manno-octulosonic -acid 8-phosphate synthase | D-Arabinose 5-phosphate + H2O + Phosphoenolpyruvate -> 3-Deoxy-D-manno-octulosonate 8-phosphate + Phosphate | cytosol | 2.5.1.55 | WP_002704457.1 | -
3-deoxy-manno-octulosonate-8-phosphatase | H2O + 3-Deoxy-D-manno-octulosonate 8-phosphate -> 3-Deoxy-D-manno-2-octulosonate + Phosphate | cytosol | 3.1.3.45 | - | -
3-deoxy-manno-octulosonate cytidylyltransferase | CTP + 3-Deoxy-D-manno-2-octulosonate -> CMP-3-deoxy-D-manno-octulosonate + Diphosphate | cytosol | 2.7.7.38 | WP_004156197.1 | -
3-deoxy-D-manno-octulosonic acid transferase | CMP-3-deoxy-D-manno-octulosonate + 2,3,2'3'-Tetrakis(beta-hydroxymyristoyl)-D-glucosaminyl-1,6-beta-D-glucosamine 1,4'-bisphosphate -> CMP + H+ + KDO-lipid IV(A) | cytosol | 2.4.99.12 | WP_002701345.1 | -
3-deoxy-D-manno-octulosonic acid transferase | CMP-3-deoxy-D-manno-octulosonate + KDO-lipid IV(A) -> CMP + H+ + KDO(2)-lipid IV(A) | cytosol | 2.4.99.13 | WP_002701345.1 | -
Endotoxin Synthesis (lauroyl transferase) | Dodecanoyl-ACP (n-C12:0ACP) + KDO(2)-lipid IV(A) -> Acyl carrier protein + KDO(2)-lipid IV(A) with laurate | cytosol | 2.3.1.241 | WP_002700724.1 | -
UDP-N-acetylglucosamine acyltransferase | (R)-3-Hydroxytetradecanoyl-[acyl-carrier protein] + UDP-N-acetyl-D-glucosamine <-> Acyl carrier protein + UDP-3-O-(3-hydroxytetradecanoyl)-N-acetylglucosamine | cytosol | 2.3.1.129 | WP_002697789.1 | -
UDP-3-O-acetylglucosamine deacetylase | H2O + UDP-3-O-(3-hydroxytetradecanoyl)-N-acetylglucosamine -> Acetate + UDP-3-O-(3-hydroxytetradecanoyl)-D-glucosamine | cytosol | 3.5.1.108 | WP_002697787.1 | -
UDP-3-O-(3-hydroxymyristoyl)glucosamine acyltransferase | (R)-3-Hydroxytetradecanoyl-[acyl-carrier protein] + UDP-3-O-(3-hydroxytetradecanoyl)-D-glucosamine -> Acyl carrier protein + H+ + UDP-2,3-bis(3-hydroxytetradecanoyl)glucosamine | cytosol | 2.3.1.191 | WP_002697785.1 | -
Lipid A disaccaride synthase | 2,3-Bis(3-hydroxytetradecanoyl)-beta-D-glucosaminyl 1-phosphate + UDP-2,3-bis(3-hydroxytetradecanoyl)glucosamine -> H+ + Lipid A Disaccharide + UDP | cytosol | 2.4.1.182 | WP_002704212.1 | -
Tetraacyldisaccharide 4'kinase | ATP + Lipid A Disaccharide -> ADP + H+ + 2,3,2'3'-Tetrakis(beta-hydroxymyristoyl)-D-glucosaminyl-1,6-beta-D-glucosamine 1,4'-bisphosphate | cytosol | 2.7.1.130 | WP_002693493.1 | -
UDP-sugar hydrolase | H2O + UDP-2,3-bis(3-hydroxytetradecanoyl)glucosamine -> 2 H+ + 2,3-Bis(3-hydroxytetradecanoyl)-beta-D-glucosaminyl 1-phosphate + UMP | cytosol | 3.6.1.54 | WP_045113001.1 | -
Endotoxin Synthesis (myristoyl transferase) | KDO(2)-lipid IV(A) with laurate + Myristoyl-ACP (n-C14:0ACP) -> Acyl carrier protein + KDO(2)-lipid (A) | cytosol | 2.3.1.243 | - | -
Heptosyltransferase I (LPS core synthesis) | ADP-L-glycero-D-manno-heptose + KDO(2)-lipid (A) -> ADP + H+ + Heptosyl-kdo2-lipidA | cytosol | 2.4 | WP_002698292.1 | -
Heptosyltransferase II (LPS core synthesis) | ADP-L-glycero-D-manno-heptose + Heptosyl-kdo2-lipidA -> ADP + H+ + Heptosyl-heptosyl-kdo2-lipidA | cytosol | 2 | - | -
Glucosyltransferase (LPS core synthesis) (glucosyl-(1->4Hep1)-heptosyl-(1->3)-heptosyl-(1->5)-kdo2-lipidA) | Heptosyl-heptosyl-kdo2-lipidA + UDPglucose -> H+ + UDP + Glucosyl-heptosyl-heptosyl-kdo2-lipidA | cytosol | - | WP_004156233.1 | -
Heptosyltransferase (LPS core synthesis) (heptosyl-(1->3Hep2)-glucosyl-(1->4Hep1)-heptosyl-(1->3)-heptosyl-(1->5)-kdo2-lipidA) | ADP-L-glycero-D-manno-heptose + Glucosyl-heptosyl-heptosyl-kdo2-lipidA -> ADP + H+ + Heptosyl-glucosyl-heptosyl-heptosyl-kdo2-lipidA | cytosol | - | - | -
Geobacter metallireucens modelified lipid A transport via ABC system (periplasm) | ATP [cytosol] + H2O [cytosol] + Heptosyl-glucosyl-heptosyl-heptosyl-kdo2-lipidA [cytosol] -> ADP [cytosol] + H+ [cytosol] + Phosphate [cytosol] + Heptosyl-glucosyl-heptosyl-heptosyl-kdo2-lipidA [periplasm] | several | - | WP_002695306.1 | -
4-amino-4-deoxy-L-arabinotransferase (LPS lipid A modification, periplasmic face of membrane)) | Undecaprenyl phosphate-4-amino-4-deoxy-L-arabinose + Heptosyl-glucosyl-heptosyl-heptosyl-kdo2-lipidA -> Undecaprenyl phosphate + 4-Amino-4-deoxy-L-arabinose modified core oligosaccharide lipid A (G. metallireducens, variant 1) | periplasm | - | WP_002705181.1 | -
G. metallireducens core lipid A transport via ABC system (periplasm to extracellular) | ATP [cytosol] + H2O [cytosol] + 4-Amino-4-deoxy-L-arabinose modified core oligosaccharide lipid A (G. metallireducens, variant 1) [periplasm] -> ADP [cytosol] + H+ [cytosol] + Phosphate [cytosol] + 4-Amino-4-deoxy-L-arabinose modified core oligosaccharide lipid A (G. metallireducens, variant 1) [extracellular space] | several | - | - | -
Undecaprenyl phosphate transport (cytoplasm to periplasm) | Undecaprenyl phosphate [periplasm] -> Undecaprenyl phosphate [cytosol] | several | - | - | -
Undecaprenyl phosphate-L-Ara4FN transferase | Undecaprenyl phosphate + Uridine 5''-diphospho-{beta}-4-deoxy-4-formamido-L-arabinose -> Undecaprenyl phosphate-4-amino-4-formyl-L-arabinose + UDP | cytosol | - | WP_002695011.1 | -
Undecaprenyl phosphate-L-Ara4FN formylase | H2O + Undecaprenyl phosphate-4-amino-4-formyl-L-arabinose -> Formate + Undecaprenyl phosphate-4-amino-4-deoxy-L-arabinose | cytosol | - | - | -
Transport (cytoplasm to periplasm) | Undecaprenyl phosphate-4-amino-4-deoxy-L-arabinose [cytosol] -> Undecaprenyl phosphate-4-amino-4-deoxy-L-arabinose [periplasm] | several | - | - | -
Lipid A transport via ABC system (periplasm) | ATP [cytosol] + H2O [cytosol] + KDO(2)-lipid (A) [cytosol] -> ADP [cytosol] + H+ [cytosol] + Phosphate [cytosol] + KDO(2)-lipid (A) [periplasm] | several | - | WP_002695306.1 or WP_002701335.1 | -
Lipid A transport via vector (periplasm to extracellular) | KDO(2)-lipid (A) [periplasm] -> KDO(2)-lipid (A) [extracellular space] | several | - | - | -
Sedoheptulose 7-phosphate isomerase | Sedoheptulose 7-phosphate -> D-Glycero-D-manno-heptose 7-phosphate | cytosol | 5.3.1.28 | WP_002695492.1 | -
D-glycero-D-manno-heptose 7-phosphate kinase | ATP + D-Glycero-D-manno-heptose 7-phosphate -> ADP + D-Glycero-D-manno-heptose 1,7-bisphosphate + H+ | cytosol | - | WP_002698616.1 or WP_002701994.1 | -
D-glycero-D-manno-heptose 1,7-bisphosphate phosphatase | D-Glycero-D-manno-heptose 1,7-bisphosphate + H2O -> D-Glycero-D-manno-heptose 1-phosphate + Phosphate | cytosol | - | WP_002705185.1 | -
D-glycero-D-manno-hepose 1-phosphate adenyltransferase | ATP + D-Glycero-D-manno-heptose 1-phosphate + H+ -> ADP-D-glycero-D-manno-heptose + Diphosphate | cytosol | 2.7.7.70 | WP_002698616.1 or WP_002701994.1 | -
ADP-D-glycero-D-manno-heptose epimerase | ADP-D-glycero-D-manno-heptose -> ADP-L-glycero-D-manno-heptose | cytosol | 5.1.3.20 | WP_002696300.1 or WP_002698406.1 | -
UDP-glucuronate C-4'' decarboxylase | NAD+ + UDP-D-glucuronate -> CO2 + NADH + UDP-4-keto-pyranose | cytosol | 1.1.1.305 | WP_004155532.1 | -
UDP-4''-ketopentose:UDP-4-amino-4-deoxy-L-arabinose aminotransferase | L-Glutamate + UDP-4-keto-pyranose <-> 2-Oxoglutarate + Uridine 5''-diphospho-{beta}-4-deoxy-4-amino-L-arabinose | cytosol | 2.6.1.87 | WP_002692875.1 or WP_002696806.1 or WP_045113315.1 | -
UDP-L-Ara4N formyltransferase | 10-Formyltetrahydrofolate + Uridine 5''-diphospho-{beta}-4-deoxy-4-amino-L-arabinose -> H+ + 5,6,7,8-Tetrahydrofolate + Uridine 5''-diphospho-{beta}-4-deoxy-4-formamido-L-arabinose | cytosol | 2.1.2.13 | WP_004155532.1 | -

Subsystem: Lipopolysaccharide Biosynthesis / Recycling